Organism: Phytoactinopolyspora alkaliphila. Proteins placed by automatic annotation (unreviewed entries).

Other members. Genes: rfbD (G1H11_07275, A0A6N9YJE9)

Pathway: dTDP-L-rhamnose biosynthesis (carbohydrate biosynthesis) in Phytoactinopolyspora alkaliphila.
